# Protein biosynthesis > mRNA quality control > NGD No-Go Decay > DOM34-HBS1 aberrant mRNA detection complex > component DOM34/LML1

Organism: Chara braunii
Source: MapMan bin assignment (PLAZA 5.0)

Genes assigned to this bin (1):
- CBR_g24366

Identifier: 17.3.3.1.1
Parent bin: Protein biosynthesis > mRNA quality control > NGD No-Go Decay > DOM34-HBS1 aberrant mRNA detection complex
